Organism: Zea mays
Source: MapMan bin assignment (MapMan store resource 537)

Genes assigned to this bin (4):
LOC100277921 LOC100501328 LOC103650654 Zm00001d035877

MapMan bin: Cell division > cell cycle organisation > chromatin condensation > condensin I/II complex > condensin-II-specific components > regulatory Kleisin component CAP-H2
Identifier: 13.2.2.1.4.3
Parent bin: Cell division > cell cycle organisation > chromatin condensation > condensin I/II complex > condensin-II-specific components
